A KEGG organism pathway
Organism: Nocardia sp. CS682 (Prokaryotes > Bacteria > Actinomycetota > Nocardia)
Genes are placed on KEGG's reference pathway by orthology. The organism may not use every step.

## Reaction sequence 1
Step 1: UDP-glucose <=> UDP-alpha-D-galactose (R00291, EC 5.1.3.2). Catalysed by UDP-glucose 4-epimerase: galE (DMB37_08505), DMB37_17655, DMB37_20285.
Step 2: UDP-alpha-D-galactose <=> UDP-alpha-D-galactofuranose (R00505, EC 5.4.99.9). Catalysed by UDP-galactopyranose mutase: glf (DMB37_21705).

## Reaction sequence 2 (genes listed for only part of it)
Step 1: D-Galactose <=> alpha-D-Galactose (R10619, EC 5.1.3.3). Catalysed by aldose 1-epimerase: DMB37_11690.
Step 2: alpha-D-Galactose => alpha-D-Galactose 1-phosphate. ATP + alpha-D-Galactose <=> ADP + alpha-D-Galactose 1-phosphate (R01092, EC 2.7.1.6). Catalysed by galactokinase: galK (DMB37_13025).
Step 3: alpha-D-Galactose 1-phosphate + UDP-glucose <=> UDP-alpha-D-galactose + D-Glucose 1-phosphate. Reaction R00955. No gene is listed for this step.
Step 4: UDP-alpha-D-galactose <=> UDP-glucose. Reaction R00291 (galE, DMB37_17655, DMB37_20285), as in step 1 of reaction sequence 1.

## Further reactions
* D-Tagatose 6-phosphate <=> D-Tagatose 1,6-bisphosphate. D-Tagatose 6-phosphate + ATP <=> D-Tagatose 1,6-bisphosphate + ADP (R03236, EC 2.7.1.11). Catalysed by 6-phosphofructokinase 2: DMB37_39845; ATP-dependent phosphofructokinase / diphosphate-dependent phosphofructokinase: DMB37_10830.
* D-Tagatose 6-phosphate <=> D-Tagatose 1,6-bisphosphate. CTP + D-Tagatose 6-phosphate <=> CDP + D-Tagatose 1,6-bisphosphate (R03237, EC 2.7.1.11). Catalysed by 6-phosphofructokinase 2: DMB37_39845.
* D-Tagatose 6-phosphate <=> D-Tagatose 1,6-bisphosphate. UTP + D-Tagatose 6-phosphate <=> UDP + D-Tagatose 1,6-bisphosphate (R03238, EC 2.7.1.11). Catalysed by 6-phosphofructokinase 2: DMB37_39845.
* D-Tagatose 6-phosphate <=> D-Tagatose 1,6-bisphosphate. ITP + D-Tagatose 6-phosphate <=> IDP + D-Tagatose 1,6-bisphosphate (R03239, EC 2.7.1.11). Catalysed by 6-phosphofructokinase 2: DMB37_39845.
* alpha-D-Glucose <=> alpha-D-Glucose 6-phosphate. ATP + alpha-D-Glucose <=> ADP + alpha-D-Glucose 6-phosphate (R01786, EC 2.7.1.2). Catalysed by glucokinase: DMB37_17740, DMB37_18150, DMB37_32005.
* Sucrose => D-Glucose + D-Fructose. Sucrose + H2O <=> D-Fructose + D-Glucose (R00801, EC 3.2.1.20). Catalysed by alpha-glucosidase: DMB37_12145, DMB37_29330.
* D-Glucose 1-phosphate <=> UDP-glucose. UTP + D-Glucose 1-phosphate <=> Diphosphate + UDP-glucose (R00289, EC 2.7.7.9). Catalysed by UTP--glucose-1-phosphate uridylyltransferase: DMB37_16300, DMB37_32375.
* D-Glucose 1-phosphate <=> alpha-D-Glucose 6-phosphate (R00959, EC 5.4.2.2). Catalysed by phosphoglucomutase: DMB37_12525.

This pathway is Galactose metabolism - Nocardia sp. CS682.
KEGG pathway noz00052
Class: Metabolism > Carbohydrate metabolism

## Modules complete in this genome
* UDP-Galf biosynthesis, UDP-Glc => UDP-Galf (M01004)
